Organism: Galdieria sulphuraria. Proteins placed by automatic annotation (unreviewed entries).

Member: very-long-chain (3R)-3-hydroxyacyl-CoA dehydratase (EC 4.2.1.134). Genes: Gasu_12280 (M2W6W9)
  a very-long-chain (3R)-3-hydroxyacyl-CoA = a very-long-chain (2E)-enoyl-CoA + H2O [RHEA:45812]
Other members. Genes: Gasu_26960 (M2X0N7)

Pathway: fatty acid biosynthesis (lipid metabolism) in Galdieria sulphuraria.
